One subsystem of EMBL GEMs Prochlorococcus marinus str NATL2A, a genome-scale metabolic model of Prochlorococcus marinus str NATL2A: 14 reactions and 15 genes.
The model file names no subsystems; reactions are grouped by the subsystem or pathway that their identifiers have in BiGG, VMH, KEGG or MetaCyc, so a group may be only a fragment of its pathway.

reaction | equation | compartment | EC | gene rule | PMID
Calcium / sodium antiporter (1:1) | Calcium [cytosol] + Sodium [periplasm] <-> Sodium [cytosol] + Calcium [periplasm] | several | - | WP_011293538.1 | -
Iron (III) transport via ABC system (periplasm to cytoplasm) | ATP [cytosol] + H2O [cytosol] + Fe3+ [periplasm] -> ADP [cytosol] + Fe3+ [cytosol] + H+ [cytosol] + Phosphate [cytosol] | several | 3.6.3.30 | WP_011293745.1 and WP_011294454.1 and WP_011294862.1 | -
Fe-enterobactin transport via ABC system (periplasm) | ATP [cytosol] + H2O [cytosol] + Fe-enterobactin [periplasm] -> ADP [cytosol] + Fe-enterobactin [cytosol] + H+ [cytosol] + Phosphate [cytosol] | several | 3.6.3.34 | - | -
Fe-enterobactin reduction (Fe(III)-unloading) | FADH2 + 2 Fe-enterobactin -> 2 Enterochelin + FAD + 2 Fe2+ + 2 H+ | cytosol | - | - | -
Enterochelin transport (secretion periplasm) | Enterochelin [periplasm] + H+ [periplasm] -> H+ [cytosol] + Enterochelin [extracellular space] | several | - | - | -
Magnesium (Mg+2) ABC transporter (ubtake, periplasm) | ATP [cytosol] + H2O [cytosol] + Magnesium [periplasm] -> ADP [cytosol] + H+ [cytosol] + Magnesium [cytosol] + Phosphate [cytosol] | several | 3.6.3.2 | WP_011295552.1 | -
Sodium transport out via proton antiport (cytoplasm to periplasm) | Sodium [cytosol] + H+ [periplasm] -> H+ [cytosol] + Sodium [periplasm] | several | - | WP_011294438.1 or WP_011295519.1 | -
Ammonia reversible transport (periplasm) | Ammonium [periplasm] <-> Ammonium [cytosol] | several | - | none (spontaneous) | -
Phosphate transport via ABC system (uptake, periplasm) | ATP [cytosol] + H2O [cytosol] + Phosphate [periplasm] -> ADP [cytosol] + H+ [cytosol] + 2 Phosphate [cytosol] | several | 3.6.3.27 | WP_011293843.1 and WP_011293844.1 and WP_011293845.1 and WP_011294540.1 | -
Salmochelin S4 Fe III transport via ABC system periplasm | ATP [cytosol] + H2O [cytosol] + Salmochelin-S4-Fe-III [periplasm] -> ADP [cytosol] + H+ [cytosol] + Phosphate [cytosol] + Salmochelin-S4-Fe-III [cytosol] | several | - | - | -
Salmochelin S4 Fe III reduction Fe III unloading | FADH2 + 2 Salmochelin-S4-Fe-III -> FAD + 2 Fe2+ + 2 H+ + 2 Salmochelin-S4 | cytosol | - | - | -
Salmochelin S4 transport secretion periplasm | H+ [periplasm] + Salmochelin-S4 [periplasm] -> H+ [cytosol] + Salmochelin-S4 [extracellular space] | several | - | - | -
Potassium transport in via proton symport (periplasm) | H+ [periplasm] + Potassium [periplasm] -> H+ [cytosol] + Potassium [cytosol] | several | - | WP_011293937.1 or (WP_011294080.1 and WP_011294081.1 and WP_011294365.1) | -
Potassium transport out via proton antiport (periplasm) | Potassium [cytosol] + H+ [periplasm] -> H+ [cytosol] + Potassium [periplasm] | several | - | WP_011293937.1 | -

Genes: WP_011293538.1, WP_011293745.1, WP_011294454.1, WP_011294862.1, WP_011293937.1, WP_011294080.1, WP_011294081.1, WP_011294365.1, WP_011295552.1, WP_011294438.1, WP_011295519.1, WP_011293843.1, WP_011293844.1, WP_011293845.1, WP_011294540.1

Subsystem: Inorganic Ion Transport and Metabolism